MapMan bin: Lipid metabolism > glycerolipid biosynthesis > triacylglycerol > acyl-CoA:diacylglycerol acyltransferase activities > cytosolic acyl-CoA:diacylglycerol acyltransferase (DGAT3)
Species: Cenchrus purpureus
Database: MapMan bin assignment (PLAZA 5.0)
Identifier: 5.2.3.1.3
Parent bin: Lipid metabolism > glycerolipid biosynthesis > triacylglycerol > acyl-CoA:diacylglycerol acyltransferase activities

Genes assigned to this bin (2):
- GWHGAORA004401
- GWHGAORA039466
